biotin biosynthesis I in Penicillium italicum
Subsystem of Pitalicum (Penicillium-GEMs), a genome-scale metabolic model of Penicillium italicum. It holds 3 reactions and 4 genes.
The model file names no subsystems; reactions are grouped by the subsystem or pathway that their identifiers have in BiGG, VMH, KEGG or MetaCyc, so a group may be only a fragment of its pathway.

1. no name ENZRXN-8787 (DAPASYN-RXN)
   S-adenosyl-L-methionine + 8-amino-7-oxononanoate ⇌ 7,8-diaminopelargonate + S-adenosyl-4-methylthio-2-oxobutanoate  (CCO-CYTOSOL)
   Genes: KGO69679.1 or KGO74964.1 or KGO69590.1

2. no name DETHIOBIOTIN-SYN-ENZRXN (DETHIOBIOTIN-SYN-RXN)
   ATP + 7,8-diaminopelargonate + CO2 → phosphate + dethiobiotin + ADP + 3 H+  (CCO-CYTOSOL)

3. no name ENZRXN-1121 (2.8.1.6-RXN)
   2 S-adenosyl-L-methionine + dethiobiotin + 2 a reduced [2Fe-2S] ferredoxin + a sulfurated → 2 an oxidized [2Fe-2S] ferredoxin + an unsulfurated + 2 L-methionine + 2 5'-deoxyadenosine + biotin  (CCO-CYTOSOL)
   Genes: KGO69584.1

Genes: KGO69584.1, KGO69679.1, KGO74964.1, KGO69590.1